L-leucine degradation in Phytophthora palmivora

Class: Amino-acid degradation. Proteins placed by automatic annotation (unreviewed entries).

Sub-pathway: (S)-3-hydroxy-3-methylglutaryl-CoA from 3-isovaleryl-CoA
Step 2 of 3: methylcrotonoyl-CoA carboxylase (EC 6.4.1.4). Genes: PHPALM_13669 (A0A2P4XWP7)
  3-methylbut-2-enoyl-CoA + hydrogencarbonate + ATP = 3-methyl-(2E)-glutaconyl-CoA + ADP + phosphate + H(+) [RHEA:13589]
